Cell cycle organisation > mitosis and meiosis > metaphase to anaphase transition > Anaphase-Promoting Complex/Cyclosome (APC/C)-dependent ubiquitination > APC/C E3 ubiquitin protein ligase complex > catalytic core subcomplex
Sequoiadendron giganteum, MapMan bin assignment (PLAZA 5.0)

Identifier: 13.3.3.1.1.3
Parent bin: Cell cycle organisation > mitosis and meiosis > metaphase to anaphase transition > Anaphase-Promoting Complex/Cyclosome (APC/C)-dependent ubiquitination > APC/C E3 ubiquitin protein ligase complex
Child terms with annotated genes: Cell cycle organisation > mitosis and meiosis > metaphase to anaphase transition > Anaphase-Promoting Complex/Cyclosome (APC/C)-dependent ubiquitination > APC/C E3 ubiquitin protein ligase complex > catalytic core subcomplex > scaffold component APC2 (1); Cell cycle organisation > mitosis and meiosis > metaphase to anaphase transition > Anaphase-Promoting Complex/Cyclosome (APC/C)-dependent ubiquitination > APC/C E3 ubiquitin protein ligase complex > catalytic core subcomplex > component APC10 (1); Cell cycle organisation > mitosis and meiosis > metaphase to anaphase transition > Anaphase-Promoting Complex/Cyclosome (APC/C)-dependent ubiquitination > APC/C E3 ubiquitin protein ligase complex > catalytic core subcomplex > component APC11 (1)

Cell cycle organisation > mitosis and meiosis > metaphase to anaphase transition > Anaphase-Promoting Complex/Cyclosome (APC/C)-dependent ubiquitination > APC/C E3 ubiquitin protein ligase complex > catalytic core subcomplex > scaffold component APC2 (1):
SEGI_17726

Cell cycle organisation > mitosis and meiosis > metaphase to anaphase transition > Anaphase-Promoting Complex/Cyclosome (APC/C)-dependent ubiquitination > APC/C E3 ubiquitin protein ligase complex > catalytic core subcomplex > component APC10 (1):
SEGI_22782

Cell cycle organisation > mitosis and meiosis > metaphase to anaphase transition > Anaphase-Promoting Complex/Cyclosome (APC/C)-dependent ubiquitination > APC/C E3 ubiquitin protein ligase complex > catalytic core subcomplex > component APC11 (1):
SEGI_36157
